Methionine biosynthesis II

Organism: Setaria viridis
Source: Plant Reactome R-SVI-1119400; GO: L-methionine biosynthetic process (GO:0071265)

Inferred computationally, by protein orthology, from the curated rice pathway; names of forms and residue numbers follow that pathway's proteins.

Parent pathway: Amino acid biosynthesis

Steps, following the curated links (steps without a link are placed after those that make their inputs):

Step 1. cystathionine beta-lyase
Equation: H2O + CYSTA → L-homocysteine + NH3 + PYR
Location: plastid stroma
Catalysed by: aminotransferase (LOC_OS11G35040.1) [cytosol]
Where:
  CYSTA = cystathionine
  PYR = pyruvate
  aminotransferase (LOC_OS11G35040.1) = any of Homologues of aminotransferase / tyrosine transaminase, LOC117852572
  Homologues of aminotransferase / tyrosine transaminase = any of LOC117853884, LOC117854015
Followed by: step 2, step 3

Step 2. 5-methyltetrahydropteroyltriglutamate--homocysteine S-methyltransferase
Equation: LHCYS + 5-methyltetrahydropteroyltri-L-glutamate → L-Met + tetrahydropteroyltri-L-glutamate
Location: cytosol
Catalysed by: LOC117848233, 5-methyltetrahydropteroyltriglutamate-homocysteine S-methyltransferase activity (EC 2.1.1.14)
Where:
  LHCYS = L-homocysteine
  5-methyltetrahydropteroyltri-L-glutamate = 5-methyltetrahydropteroyltri-L-glutamic acid
  L-Met = L-methionine zwitterion
  tetrahydropteroyltri-L-glutamate = tetrahydropteroyltri-L-glutamic acid
Follows, from another pathway: Adenosylhomocysteinase (in S-adenosyl-L-methionine cycle)
Leads on, in another pathway, to: Methionine adenosyltransferase (in Methionine salvage pathway)

Step 3. S-methyl-L-methionine+L-homocysteine->L-methionine
Equation: LHCYS + SMM → L-Met
Location: cytosol
Catalysed by: homocysteine S-methyltransferase, S-adenosylmethionine-homocysteine S-methyltransferase activity (EC 2.1.1.10)
Where:
  SMM = S-methyl-L-methionine zwitterion
  homocysteine S-methyltransferase = any of LOC117838198, LOC117848117
Follows, from another pathway: Methionine S-methyltransferase (in S-methylmethionine cycle)
Leads on, in another pathway, to: Methionine S-methyltransferase (in S-methylmethionine cycle)

Step 4. homoserine kinase
Equation: homoserine + ATP → O-phospho-L-homoserine + ADP
Location: plastid stroma
Catalysed by: LOC117841693 [cytosol], homoserine kinase activity (EC 2.7.1.39)
Where:
  homoserine = L-homoserine
Follows, from another pathway: homoserine dehydrogenase (in Homoserine biosynthesis)
Leads on, in another pathway, to: threonine synthase (in Threonine biosynthesis from homoserine)

Step 5. homocysteine S-methyltransferase
Equation: LHCYS + AdoMet → AdoHcy + L-Met
Location: cytosol
Catalysed by: homocysteine S-methyltransferase
Where:
  AdoMet = S-adenosyl-L-methionine zwitterion
  AdoHcy = S-adenosyl-L-homocysteine zwitterion

Participating genes (7): LOC117838198, LOC117841693, LOC117848117, LOC117848233, LOC117852572, LOC117853884, LOC117854015